Glyoxylate and dicarboxylate metabolism - Lentzea xerophila
KEGG pathway lxr00630
Organism: Lentzea xerophila (Prokaryotes > Bacteria > Actinomycetota > Lentzea)
Genes are placed on KEGG's reference pathway by orthology. The organism may not use every step.
Only part of this genome's gene assignments is listed here.
Class: Metabolism > Carbohydrate metabolism

## Reactions
* Acetyl-CoA => Acetoacetyl-CoA. 2 Acetyl-CoA <=> CoA + Acetoacetyl-CoA (R00238, EC 2.3.1.9). Catalysed by acetyl-CoA C-acetyltransferase: ACRSBM_06240.
* Glycine => L-Serine. 5,10-Methylenetetrahydrofolate + Glycine + H2O <=> Tetrahydrofolate + L-Serine (R00945, EC 2.1.2.1). Catalysed by glycine hydroxymethyltransferase: glyA (ACRSBM_06290), glyA (ACRSBM_14040), glyA (ACRSBM_41255).
* Glycine => Ammonia. Glycine + Tetrahydrofolate + NAD+ <=> 5,10-Methylenetetrahydrofolate + Ammonia + CO2 + NADH + H+ (R01221, EC 1.4.1.27). Catalysed by glycine cleavage system P protein (glycine dehydrogenase): gcvP (ACRSBM_07920); dihydrolipoyl dehydrogenase: lpdA (ACRSBM_02700), lpdA (ACRSBM_30170); glycine cleavage system T protein (aminomethyltransferase): gcvT (ACRSBM_06285); glycine cleavage system H protein: gcvH (ACRSBM_01710), gcvH (ACRSBM_07890).
* Acetyl-CoA + Oxaloacetate <=> Citrate. Citrate + CoA <=> Acetyl-CoA + H2O + Oxaloacetate (R00351, EC 2.3.3.1). Catalysed by citrate synthase: ACRSBM_14190.
* (S)-Malate <=> Glyoxylate. (S)-Malate + CoA <=> Acetyl-CoA + H2O + Glyoxylate (R00472, EC 2.3.3.9). Catalysed by malate synthase: aceB (ACRSBM_04415).
* Glyoxylate => 2-Hydroxy-3-oxopropanoate. 2 Glyoxylate <=> 2-Hydroxy-3-oxopropanoate + CO2 (R00013, EC 4.1.1.47). Catalysed by tartronate-semialdehyde synthase: gcl (ACRSBM_04455).
* Formyl-CoA => Oxalyl-CoA + Formate. Formyl-CoA + Oxalate <=> Formate + Oxalyl-CoA (R07290, EC 2.8.3.16). Catalysed by formyl-CoA transferase: frc (ACRSBM_12260).
* D-Glycerate => 2-Phospho-D-glycerate. D-Glycerate + ATP <=> 2-Phospho-D-glycerate + ADP (R08572, EC 2.7.1.165). Catalysed by glycerate 2-kinase: ACRSBM_04460.
* Acetate => Acetyl-CoA. ATP + Acetate + CoA <=> AMP + Diphosphate + Acetyl-CoA (R00235, EC 6.2.1.1). Catalysed by acetyl-CoA synthetase: ACRSBM_23390, acs (ACRSBM_38740).
* N-Formylderivatives => Formate. 10-Formyltetrahydrofolate + H2O <=> Formate + Tetrahydrofolate (R00944, EC 3.5.1.10). Catalysed by formyltetrahydrofolate deformylase: purU (ACRSBM_14090), purU (ACRSBM_42455).

## Modules complete in this genome
* Glycine cleavage system (M00621)
